Protein lipoylation via endogenous pathway in Serinus canaria

Class: Protein modification. Proteins placed by automatic annotation (unreviewed entries).

Sub-pathway: protein N(6)-(lipoyl)lysine from octanoyl-[acyl-carrier-protein]
Step 2 of 2: lipoyl synthase (EC 2.8.1.8). Genes: LIAS (A0A8C9MQY0)
  [[Fe-S] cluster scaffold protein carrying a second [4Fe-4S](2+) cluster] + N(6)-octanoyl-L-lysyl-[protein] + 2 oxidized [2Fe-2S]-[ferredoxin] + 2 S-adenosyl-L-methionine + 4 H(+) = [[Fe-S] cluster scaffold protein] + N(6)-[(R)-dihydrolipoyl]-L-lysyl-[protein] + 4 Fe(3+) + 2 hydrogen sulfide + 2 5'-deoxyadenosine + 2 L-methionine + 2 reduced [2Fe-2S]-[ferredoxin] [RHEA:16585]
